# Protein export - Serratia inhibens
KEGG pathway sply03060
Organism: Serratia inhibens (Prokaryotes > Bacteria > Enterobacteria > Serratia)
Derived from the reference map by orthology, which does not show that the pathway is active here.
Class: Genetic Information Processing > Folding, sorting and degradation

## Genes
- secA (Q5A_003345): Protein translocase subunit SecA [K03070; EC 7.4.2.8]
- secB (Q5A_025020): Protein-export protein SecB [K03071]
- mzrA_1 (Q5A_004830): Modulator protein MzrA [K03072]
- secE (Q5A_001285): Protein translocase subunit SecE [K03073]
- Q5A_004835: hypothetical protein [K03074]
- secG (Q5A_001985): Protein-export membrane protein SecG [K03075]
- secY (Q5A_023570): Protein translocase subunit SecY [K03076]
- lepB (Q5A_019360): signal peptidase I [K03100; EC 3.4.21.89]
- lspA (Q5A_003015): signal peptidase II [K03101; EC 3.4.23.36]
- ffh (Q5A_003760): Signal recognition particle protein [K03106; EC 3.6.5.4]
- ftsY (Q5A_000970): Signal recognition particle receptor FtsY [K03110]
- tatA_1 (Q5A_001135): Sec-independent protein translocase protein TatA [K03116]
- tatB (Q5A_001140): Sec-independent protein translocase protein TatB [K03117]
- tatC (Q5A_001145): Sec-independent protein translocase protein TatC [K03118]
- Q5A_004825: hypothetical protein [K03210]
- yidC (Q5A_025580): Membrane protein insertase YidC [K03217]
- tatA_2 (Q5A_005960): Sec-independent protein translocase protein TatA [K03425]
- secM (Q5A_003340): Secretion monitor [K13301]
